Organism: Physcomitrella patens
Source: MossCyc enzyme list, placed on PMN pathways by enzyme name (computationally predicted pathway/genome database)

Reactions in order:
1. sulfite + dioxygen + H2O => hydrogen peroxide + sulfate (EC 1.8.3.1)
   enzyme: sulfite oxidase, encoded by Pp3c4_10110, Pp3c1_10390, Pp3c15_16350

Genes (3): Pp3c4_10110, Pp3c1_10390, Pp3c15_16350

The pathway described above is: sulfite oxidation IV

Identifier: PWY-5326
Pathway class: Sulfite Oxidation
Evidence in the reference record: computational

Summary (from the reference record of this pathway):
General background: Sulfite is generated endogenously by the metabolism of sulfur-containing amino acids such as methionine and cysteine. In addition, sulfite is formed from sulfur dioxide, an environmental pollutant, and is provided exogenously, either as a constituent of certain fruits, or as a preservative in dried fruits, vegetables and wine [PMID 8586770] [PMID 16407262]. Sulfite in excess will cause damage to the organism, by breaking disulfide bridges (sulfitolysis), forming metabolic inhibitors such as hydroxysulfonates and interfere with the availability of essential cations required for nutrition. About the pathway: Sulfite oxidation is different in plants and animals. In vertebrates the role of sulfite oxidation lays in the detoxification of sulfite derived from the decomposition of sulfur-containing amino acids. Plants assimilate sulfur by reducing sulfate via sulfite to sulfide to form cysteine. One major point is the different location of sulfite oxidase (SO). The enzyme is found in vertebrates in the mitochondria whereas the plant SO has been localized to the peroxisome [PMID 15653809]. Sulfite oxidation constitutes a converse pathway to sulfate assimilation which has been found in chloroplasts. Therefore, peroxisomal sulfite detoxification solves the problem of having two counteracting pathways in the same cell compartment [PMID 16307306]. In contrast to its animal counterpart SO lacks the heme domain, hence being the only known Mo enzyme that possesses no other redox-active centers [PMID 11598126]. It has been demonstrated that the reaction catalyzed by sulfite oxidase involves the conversion of molecular oxygen into hydrogen peroxide [PMID 16407262]. While sulfite produced during the process of sulfate assimilation is fast converted into sulfide, SO has been discussed to serve as 'safety valve' to detoxify increased levels of sulfite [PMID 16307306] which would be harmful to plants. Under such conditions (high sulfite concentration) the catalase in the peroxisomes is inhibited and excess hydrogen peroxide adds sulfite oxidizing capacities in a non-enzymatically way, hence both enzymatic and non-enzymatic steps are involved in the sulfite oxidation in plants [PMID 16407262].
